Molybdopterin biosynthesis in Paenisporosarcina antarctica

Class: Cofactor biosynthesis. Proteins placed by automatic annotation (unreviewed entries).

Member: molybdopterin molybdotransferase (EC 2.10.1.1). Genes: E2636_08025 (A0A4V1AN03)
  adenylyl-molybdopterin + molybdate = Mo-molybdopterin + AMP + H(+) [RHEA:35047]
Member: GTP 3',8-cyclase (EC 4.1.99.22). Genes: moaA (E2636_08000, A0A4P6ZWS5)
  GTP + AH2 + S-adenosyl-L-methionine = (8S)-3',8-cyclo-7,8-dihydroguanosine 5'-triphosphate + 5'-deoxyadenosine + L-methionine + A + H(+) [RHEA:49576]
Member: cyclic pyranopterin monophosphate synthase (EC 4.6.1.17). Genes: moaC (E2636_08030, A0A4P6ZZT1)
  (8S)-3',8-cyclo-7,8-dihydroguanosine 5'-triphosphate = cyclic pyranopterin phosphate + diphosphate [RHEA:49580]
Other members. Genes: E2636_08035 (A0A4P6ZXE3), E2636_08010 (A0A4P6ZXE4)
